Organism: Kribbella flavida DSM 17836. Proteins placed by automatic annotation (unreviewed entries).

Member: phenylacetate--CoA ligase (EC 6.2.1.30). Genes: Kfla_6851 (D2Q2E6)
  2-phenylacetate + ATP + CoA = phenylacetyl-CoA + AMP + diphosphate [RHEA:20956]

Pathway: phenylacetate degradation (aromatic compound metabolism) in Kribbella flavida DSM 17836.
